A KEGG organism pathway
Organism: Nymphalis io (European peacock) (Eukaryotes > Animals > Insects > Lepidoptera)
Derived from the reference map by orthology, which does not show that the pathway is active here.
Only part of this genome's gene assignments is listed here.

## Genes
DCTN1-p150 (126779443): dynactin subunit 1 isoform X1 [K04648]
126770812: actin-5C [K05692]
126770813: actin, cytoplasmic A3a [K05692]
A1 (126777679): actin, muscle [K05692]
Tua3 (126768514): tubulin alpha-8 chain-like [K07374]
Tua2 (126769145): tubulin alpha-1A chain [K07374]
126772359: tubulin alpha chain-like isoform X1 [K07374]
Tua1 (126777983): tubulin alpha chain [K07374]
126780731: tubulin alpha-1 chain-like [K07374]
126776709: tubulin beta chain-like [K07375]
126776715: tubulin beta chain [K07375]
126776825: tubulin beta-4B chain-like [K07375]
126777074: tubulin beta chain-like isoform X1 [K07375]
126777076: tubulin beta-1 chain [K07375]
126777077: tubulin beta-1 chain-like [K07375]
126777894: tubulin beta chain [K07375]
126779987: tubulin beta chain-like [K07375]
126779992: tubulin beta chain-like [K07375]
126771652: myosin-IIIb-like isoform X1 [K08834; EC 2.7.11.1]
ninaC (126781150): neither inactivation nor afterpotential protein C isoform X1 [K08834; EC 2.7.11.1]
zip (126770925): myosin heavy chain, non-muscle isoform X1 [K10352]
126780739: uncharacterized protein LOC126780739 [K10355]
126772988: unconventional myosin-Ia-like [K10356]
Myo61F (126773717): unconventional myosin IC isoform X1 [K10356]
Myo31DF (126773775): unconventional myosin ID [K10356]
didum (126779049): unconventional myosin-Va isoform X1 [K10357]
jar (126768872): myosin heavy chain 95F isoform X1 [K10358]
ck (126781147): myosin-VIIa [K10359]
126781343: myosin-VIIa-like isoform X1 [K10359]
126773174: unconventional myosin-IXAa-like isoform X1 [K10360]
Myo10A (126770473): unconventional myosin-XV [K10361]
Mhcl (126775334): unconventional myosin-XVIIIa isoform X1 [K10362]
cpa (126775009): LOW QUALITY PROTEIN: F-actin-capping protein subunit alpha [K10364]
cpb (126771656): F-actin-capping protein subunit beta [K10365]
Tm1 (126773240): tropomyosin-1, isoforms 33/34 isoform X1 [K10373]
Tm2 (126773290): tropomyosin-1 [K10373]
gammaTub37C (126768432): tubulin gamma-2 chain [K10389]
126771566: kinesin-like protein unc-104 isoform X1 [K10392]
Klp10A (126769988): kinesin-like protein Klp10A isoform X1 [K10393]
Klp64D (126779481): kinesin-like protein KIF3A [K10394]
Klp3A (126775936): chromosome-associated kinesin KIF4 [K10395]
Khc (126769853): kinesin heavy chain [K10396; EC 5.6.1.3]
Klp61F (126776596): kinesin-like protein Klp61F [K10398]
126780338: kinesin-like protein KLP2 isoform X1 [K10398]
126773722: kinesin-like protein KIF12 [K10399]
Klp67A (126768476): kinesin-like protein KIF18A [K10401]
126771226: kinesin-like protein CG14535 isoform X1 [K10404]
Ncd (126770295): protein claret segregational isoform X1 [K10405; EC 5.6.1.4]
Klc (126769472): kinesin light chain isoform X1 [K10407]
Dnah3 (126770873): dynein axonemal heavy chain 3 [K10408]
kl-2 (126771415): dynein axonemal heavy chain 2 [K10408]
Dhc93AB (126772314): dynein beta chain, ciliary [K10408]
Dhc98D (126774717): dynein axonemal heavy chain 10 [K10408]
126775922: dynein beta chain, ciliary-like [K10408]
126778412: dynein axonemal heavy chain 1-like [K10408]
Dhc1 (126780440): dynein axonemal heavy chain 5 [K10408]
Dhc16F (126780666): dynein axonemal heavy chain 6 [K10408]
Dhc62B (126780902): LOW QUALITY PROTEIN: dynein axonemal heavy chain 12 [K10408]
kl-3 (126781134): dynein axonemal heavy chain 8 [K10408]
Dhc36C (126781270): dynein axonemal heavy chain 7 isoform X1 [K10408]
126774722: dynein intermediate chain 2, ciliary [K10409]
Dnali1 (126772861): putative inner dynein arm light chain, axonemal [K10410]
126779712: dynein axonemal light chain 1-like [K10411]
126780155: dynein axonemal light chain 1-like [K10411]
126770116: dynein axonemal light chain 4 [K10412]
Dhc64C (126773121): dynein heavy chain, cytoplasmic isoform X1 [K10413]
btv (126781913): cytoplasmic dynein 2 heavy chain 1 [K10414]
sw (126769121): cytoplasmic dynein 1 intermediate chain isoform X1 [K10415]
Dlic (126781306): cytoplasmic dynein 1 light intermediate chain 2 [K10416]
126771393: cytoplasmic dynein 2 light intermediate chain 1 [K10417]
126775637: dynein light chain 2, cytoplasmic [K10418]
126777129: dynein light chain roadblock-type 2-like [K10419]
robl (126778326): dynein light chain roadblock-type 2 [K10419]
126776442: dynein light chain Tctex-type 1-like [K10420]
Dlc90F (126776591): dynein light chain Tctex-type 1 [K10420]
DCTN2-p50 (126773603): dynactin subunit 2 [K10424]
126773959: uncharacterized protein LOC126773959 [K10425]
DCTN4-p62 (126769139): dynactin subunit 4 [K10426]
DCTN5-p25 (126773864): dynactin subunit 5 [K10427]
DCTN6-p27 (126769042): dynactin subunit 6 [K10428]
126770899: dynein intermediate chain 3, ciliary-like [K11143]
Dnai2 (126774549): dynein axonemal intermediate chain 2 [K11143]
126780932: dynein axonemal intermediate chain 2-like [K11143]
TpnT (126781613): troponin T, skeletal muscle isoform X1 [K12046]
Mlc-c (126771372): myosin-2 essential light chain isoform X1 [K12751]
sqh (126775602): myosin regulatory light chain sqh [K12757]
hook (126775550): protein hook [K16536]
Arp1 (126779588): alpha-centractin [K16575]
Arp10 (126776368): actin-related protein 10 [K16576]
126775531: BICD family-like cargo adapter [K16756]
pav (126778801): kinesin-like protein KIF23 [K17387]
Mhc (126773763): myosin heavy chain, muscle isoform X1 [K17751]
Khc-73 (126772319): kinesin-like protein KIF13B isoform X1 [K17914]
Klp98A (126775883): kinesin-like protein Klp98A isoform X1 [K17916]
126776780: kinesin-like protein Klp68D isoform X1 [K20196]
Klp31E (126769867): kinesin-like protein KIF21A [K24185]
126770382: dynein axonemal intermediate chain 4 [K24723]
Kap3 (126780318): kinesin-associated protein 3 [K25388]
Kif19A (126770855): kinesin-like protein KIF19 isoform X1 [K26157]

The pathway described above: Motor proteins - Nymphalis io (European peacock)
KEGG pathway niq04814
Class: Cellular Processes > Cell motility
